Tryptophan metabolism - Felis catus (domestic cat)
KEGG pathway fca00380
Organism: Felis catus (domestic cat) (Eukaryotes > Animals > Mammals > Carnivora)
Projected from a reference pathway through KEGG orthologs, so not all of it need apply to this organism.
Class: Metabolism > Amino acid metabolism

Tryptophan metabolism, tryptophan => kynurenine => 2-aminomuconate (module M00038, complete in this genome)
1) L-Tryptophan => L-Formylkynurenine. L-Tryptophan + Oxygen <=> L-Formylkynurenine (R00678, EC 1.13.11.11, 1.13.11.52). Catalysed by tryptophan 2,3-dioxygenase: TDO2 (101090935); indoleamine 2,3-dioxygenase: IDO2 (101096722), IDO1 (101096977).
2) L-Formylkynurenine => L-Kynurenine. L-Formylkynurenine + H2O <=> Formate + L-Kynurenine (R01959, EC 3.5.1.9). Catalysed by arylformamidase: AFMID (101081096).
3) L-Kynurenine => 3-Hydroxy-L-kynurenine. L-Kynurenine + Oxygen + NADPH + H+ <=> 3-Hydroxy-L-kynurenine + NADP+ + H2O (R01960, EC 1.14.13.9). Catalysed by kynurenine 3-monooxygenase: KMO (101095789).
4) 3-Hydroxy-L-kynurenine => 3-Hydroxyanthranilate. 3-Hydroxy-L-kynurenine + H2O <=> 3-Hydroxyanthranilate + L-Alanine (R02668, EC 3.7.1.3). Catalysed by kynureninase: KYNU (101096086).
5) 3-Hydroxyanthranilate => 2-Amino-3-carboxymuconate semialdehyde. 3-Hydroxyanthranilate + Oxygen <=> 2-Amino-3-carboxymuconate semialdehyde (R02665, EC 1.13.11.6). Catalysed by 3-hydroxyanthranilate 3,4-dioxygenase: HAAO (101092928).
6) 2-Amino-3-carboxymuconate semialdehyde => 2-Aminomuconate semialdehyde. 2-Amino-3-carboxymuconate semialdehyde <=> 2-Aminomuconate semialdehyde + CO2 (R04323, EC 4.1.1.45). Catalysed by aminocarboxymuconate-semialdehyde decarboxylase: ACMSD (101090201).
7) 2-Aminomuconate semialdehyde => 2-Aminomuconate. 2-Aminomuconate semialdehyde + NAD+ + H2O <=> 2-Aminomuconate + H+ + NADH (R03889, EC 1.2.1.32). Catalysed by aminomuconate-semialdehyde dehydrogenase: ALDH8A1 (101099554).

Melatonin biosynthesis, animals, tryptophan => serotonin => melatonin (module M00037, complete in this genome)
1) L-Tryptophan => 5-Hydroxy-L-tryptophan. Tetrahydrobiopterin + L-Tryptophan + Oxygen <=> 5-Hydroxy-L-tryptophan + Dihydrobiopterin + H2O (R01814, EC 1.14.16.4). Catalysed by tryptophan 5-monooxygenase: TPH2 (101082165), TPH1 (101098575).
2) 5-Hydroxy-L-tryptophan => Serotonin. 5-Hydroxy-L-tryptophan <=> Serotonin + CO2 (R02701, EC 4.1.1.28). Catalysed by aromatic-L-amino-acid/L-tryptophan decarboxylase: DDC (101082989).
3) Serotonin => N-Acetylserotonin. Acetyl-CoA + Serotonin <=> CoA + N-Acetylserotonin (R02911, EC 2.3.1.87). Catalysed by arylalkylamine N-acetyltransferase: AANAT (101098178).
4) N-Acetylserotonin => Melatonin. S-Adenosyl-L-methionine + N-Acetylserotonin <=> S-Adenosyl-L-homocysteine + Melatonin (R03130, EC 2.1.1.4). Catalysed by acetylserotonin O-methyltransferase: ASMT (101101365).

Further reactions
- L-Tryptophan => Tryptamine. L-Tryptophan <=> Tryptamine + CO2 (R00685, EC 4.1.1.105, 4.1.1.28). Catalysed by aromatic-L-amino-acid/L-tryptophan decarboxylase: DDC.
- 3-Hydroxyanthranilate => Cinnavalininate. 2 3-Hydroxyanthranilate + 4 Oxygen <=> Cinnavalininate + 2 Superoxide + 2 Hydrogen peroxide + 2 H+ (R02670, EC 1.11.1.6). Catalysed by catalase: CAT (101093891).
- Indole-3-acetaldehyde => Indole-3-acetate. Indole-3-acetaldehyde + NAD+ + H2O <=> Indole-3-acetate + NADH + H+ (R02678, EC 1.2.1.3). Catalysed by aldehyde dehydrogenase (NAD+): ALDH1B1 (101081838), ALDH16A1 (101082028), ALDH2 (101082267), ALDH3A2 (101096617); aldehyde dehydrogenase family 9 member A1: ALDH9A1 (101080506); aldehyde dehydrogenase family 7 member A1: ALDH7A1 (101086623).
- L-Tryptophan => Indolepyruvate. L-Tryptophan + H2O + Oxygen <=> Indolepyruvate + Ammonia + Hydrogen peroxide (R00677, EC 1.4.3.2). Catalysed by L-amino-acid oxidase: IL4I1 (101100683), 111561629.
- L-Formylkynurenine => Formylanthranilate. L-Formylkynurenine + H2O <=> Formylanthranilate + L-Alanine (R03936, EC 3.7.1.3). Catalysed by kynureninase: KYNU.
- Formylanthranilate => Anthranilate. Formylanthranilate + H2O <=> Formate + Anthranilate (R00988, EC 3.5.1.9). Catalysed by arylformamidase: AFMID.
- L-Kynurenine => Anthranilate. L-Kynurenine + H2O <=> Anthranilate + L-Alanine (R00987, EC 3.7.1.3). Catalysed by kynureninase: KYNU.
- L-Kynurenine => 4-(2-Aminophenyl)-2,4-dioxobutanoate. L-Kynurenine + 2-Oxoglutarate <=> 4-(2-Aminophenyl)-2,4-dioxobutanoate + L-Glutamate (R01956, EC 2.6.1.7). Catalysed by kynurenine---oxoglutarate transaminase / cysteine-S-conjugate beta-lyase / glutamine---phenylpyruvate transaminase: KYAT3 (101082171), KYAT1 (101082605); kynurenine/2-aminoadipate aminotransferase: AADAT (101091616).
- 3-Hydroxy-L-kynurenine => 4-(2-Amino-3-hydroxyphenyl)-2,4-dioxobutanoate. 3-Hydroxy-L-kynurenine + 2-Oxoglutarate <=> 4-(2-Amino-3-hydroxyphenyl)-2,4-dioxobutanoate + L-Glutamate (R04171, EC 2.6.1.7). Catalysed by kynurenine---oxoglutarate transaminase / cysteine-S-conjugate beta-lyase / glutamine---phenylpyruvate transaminase: KYAT3, KYAT1; kynurenine/2-aminoadipate aminotransferase: AADAT.
- 3-Hydroxykynurenamine => 4,8-Dihydroxyquinoline. 3-Hydroxykynurenamine + Oxygen <=> 4,8-Dihydroxyquinoline + Ammonia + Hydrogen peroxide (R04907, EC 1.4.3.4). Catalysed by monoamine oxidase: MAOA (101091848), MAOB (101092086).
- 2-Oxoadipate => Glutaryl-CoA. 2-Oxoadipate + CoA + NAD+ <=> Glutaryl-CoA + CO2 + NADH + H+ (R01933, EC 1.2.1.-). Catalysed by dihydrolipoyl dehydrogenase: DLD (101094004); 2-oxoglutarate dehydrogenase E2 component (dihydrolipoamide succinyltransferase): DLST (101095266); 2-oxoadipate dehydrogenase E1 component: DHTKD1 (101086155).
- Glutaryl-CoA => Crotonoyl-CoA. Glutaryl-CoA + Electron-transferring flavoprotein <=> Crotonoyl-CoA + Reduced electron-transferring flavoprotein + CO2 (R02488, EC 1.3.8.6). Catalysed by glutaryl-CoA dehydrogenase: GCDH (101086880).
- Crotonoyl-CoA => (S)-3-Hydroxybutanoyl-CoA. (S)-3-Hydroxybutanoyl-CoA <=> Crotonoyl-CoA + H2O (R03026, EC 4.2.1.17). Catalysed by enoyl-CoA hydratase: ECHS1 (101089898); enoyl-CoA hydratase / 3-hydroxyacyl-CoA dehydrogenase / 3,2-trans-enoyl-CoA isomerase: EHHADH (101083876); enoyl-CoA hydratase / long-chain 3-hydroxyacyl-CoA dehydrogenase: HADHA (101084701).
- (S)-3-Hydroxybutanoyl-CoA => Acetoacetyl-CoA. (S)-3-Hydroxybutanoyl-CoA + NAD+ <=> Acetoacetyl-CoA + NADH + H+ (R01975, EC 1.1.1.35). Catalysed by 3-hydroxyacyl-CoA dehydrogenase: HADH (101088327); enoyl-CoA hydratase / 3-hydroxyacyl-CoA dehydrogenase / 3,2-trans-enoyl-CoA isomerase: EHHADH.
- Acetoacetyl-CoA => Acetyl-CoA. 2 Acetyl-CoA <=> CoA + Acetoacetyl-CoA (R00238, EC 2.3.1.9). Catalysed by acetyl-CoA C-acetyltransferase: ACAT1 (101088778), ACAT2 (101093863).
- 5-Hydroxy-L-tryptophan => 5-Hydroxy-N-formylkynurenine. 5-Hydroxy-L-tryptophan + Oxygen <=> 5-Hydroxy-N-formylkynurenine (R02702, EC 1.13.11.52). Catalysed by indoleamine 2,3-dioxygenase: IDO2, IDO1.
- 5-Hydroxy-N-formylkynurenine => 5-Hydroxykynurenine. 5-Hydroxy-N-formylkynurenine + H2O <=> 5-Hydroxykynurenine + Formate (R04911, EC 3.5.1.9). Catalysed by arylformamidase: AFMID.
- 5-Hydroxykynurenine => 5-Hydroxykynurenamine. 5-Hydroxykynurenamine + CO2 <=> 5-Hydroxykynurenine (R04909, EC 4.1.1.28). Catalysed by aromatic-L-amino-acid/L-tryptophan decarboxylase: DDC.
- 5-Hydroxykynurenamine => 4,6-Dihydroxyquinoline. 5-Hydroxykynurenamine + H2O + Oxygen <=> 4,6-Dihydroxyquinoline + Ammonia + Hydrogen peroxide + H2O (R04908, EC 1.4.3.4). Catalysed by monoamine oxidase: MAOA, MAOB.
- Serotonin => 5-Hydroxyindoleacetaldehyde. Serotonin + H2O + Oxygen <=> 5-Hydroxyindoleacetaldehyde + Ammonia + Hydrogen peroxide (R02908, EC 1.4.3.4). Catalysed by monoamine oxidase: MAOA, MAOB.
- 5-Hydroxyindoleacetaldehyde => 5-Hydroxyindoleacetate. 5-Hydroxyindoleacetaldehyde + NAD+ + H2O <=> 5-Hydroxyindoleacetate + H+ + NADH (R04903, EC 1.2.1.3). Catalysed by aldehyde dehydrogenase (NAD+): ALDH1B1, ALDH16A1, ALDH2, ALDH3A2; aldehyde dehydrogenase family 9 member A1: ALDH9A1; aldehyde dehydrogenase family 7 member A1: ALDH7A1.
- 5-Hydroxyindoleacetate => 5-Methoxyindoleacetate. S-Adenosyl-L-methionine + 5-Hydroxyindoleacetate <=> S-Adenosyl-L-homocysteine + 5-Methoxyindoleacetate (R04905, EC 2.1.1.4). Catalysed by acetylserotonin O-methyltransferase: ASMT.
- 5-Hydroxyindoleacetaldehyde => 5-Hydroxyindoleacetate. 5-Hydroxyindoleacetaldehyde + Oxygen + H2O <=> 5-Hydroxyindoleacetate + Hydrogen peroxide (R04904, EC 1.2.3.1). Catalysed by aldehyde oxidase: AOX2 (101085487).
- Serotonin => Formyl-5-hydroxykynurenamine. Serotonin + Oxygen <=> Formyl-5-hydroxykynurenamine (R02909, EC 1.13.11.52). Catalysed by indoleamine 2,3-dioxygenase: IDO2, IDO1.
- Melatonin => Formyl-N-acetyl-5-methoxykynurenamine. Melatonin + Oxygen <=> Formyl-N-acetyl-5-methoxykynurenamine (R03628, EC 1.13.11.52). Catalysed by indoleamine 2,3-dioxygenase: IDO2, IDO1.
- Melatonin => 6-Hydroxymelatonin. Melatonin + [Reduced NADPH---hemoprotein reductase] + Oxygen <=> 6-Hydroxymelatonin + [Oxidized NADPH---hemoprotein reductase] + H2O (R03629, EC 1.14.14.1). Catalysed by cytochrome P450 family 1 subfamily A1: CYP1A1 (554347); cytochrome P450 family 1 subfamily A2: CYP1A2 (554345); cytochrome P450 family 1 subfamily B1: CYP1B1 (101099873).
- Tryptamine => Indole-3-acetaldehyde. Tryptamine + H2O + Oxygen <=> Indole-3-acetaldehyde + Ammonia + Hydrogen peroxide (R02173, EC 1.4.3.22, 1.4.3.4). Catalysed by monoamine oxidase: MAOA, MAOB; diamine oxidase: AOC1 (101096221).

Compounds on the reference map, across all species
Acetyl-CoA; L-Tryptophan; Anthranilate; 2-Oxoadipate; L-Kynurenine; Indolepyruvate; Acetoacetyl-CoA; Tryptamine; Indole; Glutaryl-CoA; 3-Hydroxyanthranilate; Indole-3-acetaldehyde; 5-Hydroxy-L-tryptophan; Serotonin; Crotonoyl-CoA; Indole-3-acetate; Indole-3-ethanol; N-Acetylserotonin; 7,8-Dihydroxykynurenate; (S)-3-Hydroxybutanoyl-CoA; 7,8-Dihydro-7,8-dihydroxykynurenate; 4-(2-Aminophenyl)-2,4-dioxobutanoate; Melatonin; 4-Hydroxy-2-quinolinecarboxylic acid; 2-Aminophenol; 2-Aminophenoxazin-3-one; N-Acetylisatin; 2-Aminomuconate; N-Acetylindoxyl; Xanthurenic acid; (Indol-3-yl)acetamide; L-Formylkynurenine; 2,3-Dihydroxyindole; Indole-3-acetaldehyde oxime; 3-Indoleacetonitrile; 3-Hydroxy-L-kynurenine; (Indol-3-yl)glycolaldehyde; gamma-Oxalocrotonate; 2-Formylaminobenzaldehyde; Quinolinate; 2-Aminomuconate semialdehyde; 2-Amino-3-carboxymuconate semialdehyde; 5-Hydroxyindoleacetaldehyde; 5-Hydroxyindoleacetate; 3-Hydroxykynurenamine; 4,8-Dihydroxyquinoline; 5-Hydroxykynurenamine; 4,6-Dihydroxyquinoline; Cinnavalininate; 5-(3'-Carboxy-3'-oxopropenyl)-4,6-dihydroxypicolinate; Formyl-N-acetyl-5-methoxykynurenamine; 6-Hydroxymelatonin; 3-Methylindolepyruvate; 4-(2-Amino-3-hydroxyphenyl)-2,4-dioxobutanoate; 5-Hydroxyindolepyruvate; Formyl-5-hydroxykynurenamine; 5-Hydroxy-N-formylkynurenine; 5-Hydroxykynurenine; 4-(2-Amino-5-hydroxyphenyl)-2,4-dioxobutanoate; Formylanthranilate; 5-(2'-Formylethyl)-4,6-dihydroxypicolinate; 5-(2'-Carboxyethyl)-4,6-dihydroxypicolinate; 5-(3'-Carboxy-3'-oxopropyl)-4,6-dihydroxypicolinate; Indoxyl; 5-Methoxytryptamine; 5-Methoxyindoleacetate; 6-Hydroxykynurenate; 8-Methoxykynurenate; 3-Methoxyanthranilate; 5-Hydroxyindoleacetylglycine; 3-Methyldioxyindole; 2-Formaminobenzoylacetate; Glucobrassicin; N-Methylserotonin; N-Methyltryptamine; Skatole; Picolinic acid; Indolylmethylthiohydroximate; Indolylmethyl-desulfoglucosinolate; S-(Indolylmethylthiohydroximoyl)-L-cysteine; N-Hydroxyl-tryptamine; (R)-(Indol-3-yl)lactate; 2-Oxoindole-3-acetate; Didemethylasterriquinone D

Modules complete in this genome
- Melatonin biosynthesis, animals, tryptophan => serotonin => melatonin (M00037)
- Tryptophan metabolism, tryptophan => kynurenine => 2-aminomuconate (M00038)
- NAD biosynthesis, tryptophan => quinolinate => NAD (M00912)

Related pathways
- Glycolysis / Gluconeogenesis; Phenylalanine, tyrosine and tryptophan biosynthesis; Nicotinate and nicotinamide metabolism

References
- Woodward AW and Bartel B. Auxin: regulation, action, and interaction. Ann Bot 95:707-35 (2005) doi:10.1093/aob/mci083
